Organism: Eucalyptus grandis
Source: MapMan bin assignment (PLAZA 5.0)

Genes assigned to this bin (1):
- LOC104434044 (pheophorbide a oxygenase, chloroplastic)

MapMan bin: Coenzyme metabolism > chlorophyll metabolism > chlorophyll catabolism > PAO-phyllobilin pathway > pheophorbide a oxygenase (PAO)
Identifier: 7.13.2.5.3
Parent bin: Coenzyme metabolism > chlorophyll metabolism > chlorophyll catabolism > PAO-phyllobilin pathway
